Pathway: Pyrimidine metabolism - Ancylobacter pratisalsi
KEGG pathway apra00240
Organism: Ancylobacter pratisalsi (Prokaryotes > Bacteria > Alphaproteobacteria > Ancylobacter)
Derived from the reference map by orthology, which does not show that the pathway is active here.
Class: Metabolism > Nucleotide metabolism

## Pyrimidine ribonucleotide biosynthesis, UMP => UDP/UTP,CDP/CTP (module M00052, complete in this genome)
(1) UMP <=> UDP. ATP + UMP <=> ADP + UDP (R00158, EC 2.7.4.22). Catalysed by uridylate kinase: G3A50_19655.
(2) UDP <=> UTP. ATP + UDP <=> ADP + UTP (R00156, EC 2.7.4.6). Catalysed by nucleoside-diphosphate kinase: ndk (G3A50_01420).
(3) UTP => CTP. ATP + UTP + Ammonia <=> ADP + Orthophosphate + CTP (R00571, EC 6.3.4.2). Catalysed by CTP synthase: G3A50_07555, G3A50_19790. Alternatively: ATP + UTP + L-Glutamine + H2O <=> ADP + Orthophosphate + CTP + L-Glutamate (R00573, EC 6.3.4.2). Catalysed by CTP synthase: G3A50_07555, G3A50_19790.
(4) CTP <=> CDP. ATP + CDP <=> ADP + CTP (R00570, EC 2.7.4.6). Catalysed by nucleoside-diphosphate kinase: ndk.

## De novo pyrimidine biosynthesis, glutamine (+ PRPP) => UMP (module M00051, partly present)
(1) L-Glutamine => Carbamoyl phosphate. 2 ATP + L-Glutamine + HCO3- + H2O <=> 2 ADP + Orthophosphate + L-Glutamate + Carbamoyl phosphate (R00575, EC 6.3.5.5). Catalysed by carbamoyl-phosphate synthase large subunit: carB (G3A50_01930); carbamoyl-phosphate synthase small subunit: carA (G3A50_01925).
(2) Carbamoyl phosphate => N-Carbamoyl-L-aspartate. Carbamoyl phosphate + L-Aspartate <=> Orthophosphate + N-Carbamoyl-L-aspartate (R01397, EC 2.1.3.2). Catalysed by aspartate carbamoyltransferase catalytic subunit: G3A50_00275.
(3) N-Carbamoyl-L-aspartate <=> (S)-Dihydroorotate. (S)-Dihydroorotate + H2O <=> N-Carbamoyl-L-aspartate (R01993, EC 3.5.2.3). Catalysed by dihydroorotase: G3A50_00280, G3A50_09320.
(4) (S)-Dihydroorotate <=> Orotate. (S)-Dihydroorotate + Quinone <=> Orotate + Hydroquinone (R01868, EC 1.3.5.2). Catalysed by dihydroorotate dehydrogenase: G3A50_12615.
(5) Orotate + 5-Phospho-alpha-D-ribose 1-diphosphate <=> Orotidine 5'-phosphate. Orotidine 5'-phosphate + Diphosphate <=> Orotate + 5-Phospho-alpha-D-ribose 1-diphosphate (R01870, EC 2.4.2.10). Catalysed by orotate phosphoribosyltransferase: G3A50_20960.
(6) Orotidine 5'-phosphate => UMP. Orotidine 5'-phosphate <=> UMP + CO2 (R00965, EC 4.1.1.23). Catalysed by orotidine-5'-phosphate decarboxylase: pyrF (G3A50_09005).

## Pyrimidine deoxyribonucleotide biosynthesis, UDP => dTTP (module M00938, partly present)
(1) UDP => dUDP. dUDP + Thioredoxin disulfide + H2O <=> Thioredoxin + UDP (R02018, EC 1.17.4.1). Catalysed by ribonucleoside-diphosphate reductase alpha chain: G3A50_01315.
(2) dUDP <=> dUTP. ATP + dUDP <=> ADP + dUTP (R02331, EC 2.7.4.6). Catalysed by nucleoside-diphosphate kinase: ndk.
(3) dUTP => dUMP. dUTP + H2O <=> dUMP + Diphosphate (R02100, EC 3.6.1.23). Catalysed by dUTP diphosphatase: dut (G3A50_08715).
(4) dUMP => dTMP. dUMP + 5,10-Methylenetetrahydrofolate <=> Dihydrofolate + dTMP (R02101, EC 2.1.1.45). Catalysed by thymidylate synthase: G3A50_06610.
(5) dTMP => dTDP. ATP + dTMP <=> ADP + dTDP (R02094, EC 2.7.4.9). Catalysed by dTMP kinase: G3A50_19970.
(6) dTDP <=> dTTP. ATP + dTDP <=> ADP + dTTP (R02093, EC 2.7.4.6). Catalysed by nucleoside-diphosphate kinase: ndk.

## Pyrimidine degradation, uracil => beta-alanine, thymine => 3-aminoisobutanoate (module M00046, partly present)
(1) Uracil <=> 5,6-Dihydrouracil. Reaction R00978 or R00977. No gene is listed for this step.
(2) 5,6-Dihydrouracil <=> 3-Ureidopropionate. 5,6-Dihydrouracil + H2O <=> 3-Ureidopropionate (R02269, EC 3.5.2.2). Catalysed by dihydropyrimidinase: hydA (G3A50_05930), hydA (G3A50_17095).
(3) 3-Ureidopropionate => beta-Alanine. 3-Ureidopropionate + H2O <=> beta-Alanine + CO2 + Ammonia (R00905, EC 3.5.1.6). Catalysed by beta-ureidopropionase / N-carbamoyl-L-amino-acid hydrolase: G3A50_05935, G3A50_07545.
(4) New starting compound: Thymine <=> (R)-5,6-Dihydrothymine. Reaction R01415 or R11026. No gene is listed for this step.
(5) (R)-5,6-Dihydrothymine <=> (R)-3-Ureidoisobutyrate. (R)-5,6-Dihydrothymine + H2O <=> (R)-3-Ureidoisobutyrate (R03055, EC 3.5.2.2). Catalysed by dihydropyrimidinase: hydA.
(6) (R)-3-Ureidoisobutyrate => (R)-3-Amino-2-methylpropanoate. (R)-3-Ureidoisobutyrate + H2O <=> (R)-3-Amino-2-methylpropanoate + CO2 + Ammonia (R04666, EC 3.5.1.6). Catalysed by beta-ureidopropionase / N-carbamoyl-L-amino-acid hydrolase: G3A50_05935, G3A50_07545.

## Deoxyribonucleotide biosynthesis, ADP/GDP/CDP/UDP => dATP/dGTP/dCTP/dUTP (module M00053, partly present)
(1) ADP => dADP. dADP + Thioredoxin disulfide + H2O <=> Thioredoxin + ADP (R02017, EC 1.17.4.1). Catalysed by ribonucleoside-diphosphate reductase alpha chain: G3A50_01315.
(2) dADP => dATP. ATP + dADP <=> ADP + dATP (R01137, EC 2.7.4.6). Catalysed by nucleoside-diphosphate kinase: ndk.
(3) New starting compound: GDP => dGDP. dGDP + Thioredoxin disulfide + H2O <=> GDP + Thioredoxin (R02019, EC 1.17.4.1). Catalysed by ribonucleoside-diphosphate reductase alpha chain: G3A50_01315.
(4) dGDP => dGTP. ATP + dGDP <=> ADP + dGTP (R01857, EC 2.7.4.6). Catalysed by nucleoside-diphosphate kinase: ndk.
(5) New starting compound: CDP => dCDP. dCDP + Thioredoxin disulfide + H2O <=> Thioredoxin + CDP (R02024, EC 1.17.4.1). Catalysed by ribonucleoside-diphosphate reductase alpha chain: G3A50_01315.
(6) dCDP <=> dCTP. ATP + dCDP <=> ADP + dCTP (R02326, EC 2.7.4.6). Catalysed by nucleoside-diphosphate kinase: ndk.
(7) New starting compound: UDP => dUDP. Reaction R02018 (G3A50_01315), as in step 1 of module M00938.
(8) dUDP <=> dUTP. Reaction R02331 (ndk), as in step 2 of module M00938.

## Pyrimidine degradation, uracil => 3-hydroxypropanoate (module M00939, partly present)
(1) Uracil => (Z)-3-Ureidoacrylate peracid. Uracil + Reduced FMN + Oxygen <=> (Z)-3-Ureidoacrylate peracid + FMN (R09936, EC 1.14.99.46). Catalysed by pyrimidine oxygenase: G3A50_08470; flavin reductase: G3A50_10715.
(2) (Z)-3-Ureidoacrylate peracid => (Z)-3-Peroxyaminoacrylate. Reaction R09947. No gene is listed for this step.
(3) (Z)-3-Peroxyaminoacrylate => Aminoacrylate. Reaction R09982. No gene is listed for this step.
(4) Aminoacrylate => 3-Oxopropanoate. Aminoacrylate + H2O <=> 3-Oxopropanoate + Ammonia (R09983, EC 3.5.1.-). Catalysed by aminoacrylate hydrolase: G3A50_09725.
(5) 3-Oxopropanoate => 3-Hydroxypropanoate. 3-Hydroxypropanoate + NADP+ <=> 3-Oxopropanoate + NADPH + H+ (R09289, EC 1.1.1.-). Catalysed by 3-hydroxy acid dehydrogenase / malonic semialdehyde reductase: G3A50_04185.

## Further reactions
* Uracil => UMP. UMP + Diphosphate <=> Uracil + 5-Phospho-alpha-D-ribose 1-diphosphate (R00966, EC 2.4.2.9). Catalysed by uracil phosphoribosyltransferase: upp (G3A50_12840).
* UMP => Uridine. UMP + H2O <=> Uridine + Orthophosphate (R00963, EC 3.1.3.5). Catalysed by 5'/3'-nucleotidase: surE (G3A50_19440).
* dUMP => dUDP. ATP + dUMP <=> ADP + dUDP (R02098, EC 2.7.4.9). Catalysed by dTMP kinase: G3A50_19970.
* dUMP => Deoxyuridine. dUMP + H2O <=> Deoxyuridine + Orthophosphate (R02102, EC 3.1.3.5, 3.1.3.89). Catalysed by 5'/3'-nucleotidase: surE; 5'-nucleotidase: G3A50_09290.
* dTMP => Thymidine. dTMP + H2O <=> Thymidine + Orthophosphate (R01569, EC 3.1.3.5, 3.1.3.89). Catalysed by 5'/3'-nucleotidase: surE; 5'-nucleotidase: G3A50_09290.
* dTTP => dTMP. dTTP + H2O <=> dTMP + Diphosphate (R11323, EC 3.6.1.9, 3.6.1.-). Catalysed by nucleoside triphosphate diphosphatase: mazG (G3A50_19945); nucleoside triphosphate pyrophosphatase: G3A50_10115, G3A50_12930.
* UTP => UMP. UTP + H2O <=> UMP + Diphosphate (R00662, EC 3.6.1.9, 3.6.1.-). Catalysed by nucleoside triphosphate diphosphatase: mazG; nucleoside triphosphate pyrophosphatase: G3A50_10115, G3A50_12930.
* CTP => CMP. CTP + H2O <=> CMP + Diphosphate (R00515, EC 3.6.1.9, 3.6.1.-). Catalysed by nucleoside triphosphate diphosphatase: mazG; nucleoside triphosphate pyrophosphatase: G3A50_10115, G3A50_12930.
* Cytosine => Uracil. Cytosine + H2O <=> Uracil + Ammonia (R00974, EC 3.5.4.1). Catalysed by cytosine/creatinine deaminase: G3A50_01715, G3A50_05900, G3A50_17010.
* CMP => Cytidine. CMP + H2O <=> Cytidine + Orthophosphate (R00511, EC 3.1.3.5). Catalysed by 5'/3'-nucleotidase: surE.
* CMP <=> CDP. ATP + CMP <=> ADP + CDP (R00512, EC 2.7.4.25). Catalysed by CMP/dCMP kinase: G3A50_09835.
* dCMP => Deoxycytidine. dCMP + H2O <=> Deoxycytidine + Orthophosphate (R01664, EC 3.1.3.5, 3.1.3.89). Catalysed by 5'/3'-nucleotidase: surE; 5'-nucleotidase: G3A50_09290.
* dCMP <=> dCDP. ATP + dCMP <=> ADP + dCDP (R01665, EC 2.7.4.25). Catalysed by CMP/dCMP kinase: G3A50_09835.
* 2'-Deoxy-5-hydroxymethylcytidine-5'-diphosphate => 2'-Deoxy-5-hydroxymethylcytidine-5'-triphosphate. 2'-Deoxy-5-hydroxymethylcytidine-5'-diphosphate + ATP <=> 2'-Deoxy-5-hydroxymethylcytidine-5'-triphosphate + ADP (R00139, EC 2.7.4.6). Catalysed by nucleoside-diphosphate kinase: ndk.
* dCTP => dUTP. dCTP + H2O <=> dUTP + Ammonia (R02325, EC 3.5.4.13). Catalysed by dCTP deaminase: G3A50_12475, dcd (G3A50_16245).
* 5-Methylcytosine => Thymine. 5-Methylcytosine + H2O <=> Thymine + Ammonia (R01411, EC 3.5.4.1). Catalysed by cytosine/creatinine deaminase: G3A50_01715, G3A50_05900, G3A50_17010.
* 2',3'-Cyclic UMP => 3'-UMP. 2',3'-Cyclic UMP + H2O <=> 3'-UMP (R03538, EC 3.1.4.16). Catalysed by 2',3'-cyclic-nucleotide 2'-phosphodiesterase: G3A50_06400.
* 3'-UMP => Uridine. 3'-UMP + H2O <=> Uridine + Orthophosphate (R01877, EC 3.1.3.6). Catalysed by 5'/3'-nucleotidase: surE.
* 2',3'-Cyclic CMP => 3'-CMP. 2',3'-Cyclic CMP + H2O <=> 3'-CMP (R03929, EC 3.1.4.16). Catalysed by 2',3'-cyclic-nucleotide 2'-phosphodiesterase: G3A50_06400.
* 3'-CMP => Cytidine. 3'-CMP + H2O <=> Cytidine + Orthophosphate (R02370, EC 3.1.3.6). Catalysed by 5'/3'-nucleotidase: surE.

## Modules complete in this genome
* Pyrimidine ribonucleotide biosynthesis, UMP => UDP/UTP,CDP/CTP (M00052)
